D-alanine biosynthesis in Sinomonas atrocyanea

Class: Amino-acid biosynthesis. Proteins placed by automatic annotation (unreviewed entries).

Sub-pathway: D-alanine from L-alanine
Step 1 of 1: alanine racemase (EC 5.1.1.1). Genes: SA2016_2812 (A0A127A2Q9)
  L-alanine = D-alanine [RHEA:20249]
